# Teichoic acid biosynthesis - Caldimonas brevitalea
KEGG pathway pbh00552
Organism: Caldimonas brevitalea (Prokaryotes > Bacteria > Betaproteobacteria > Caldimonas)
The steps and any description are KEGG's general ones. This genome's genes are matched to them by orthology.
Class: Metabolism > Glycan biosynthesis and metabolism

Reactions:
- di-trans,poly-cis-Undecaprenyl diphosphate => di-trans,poly-cis-Undecaprenyl phosphate. di-trans,poly-cis-Undecaprenyl diphosphate + H2O <=> di-trans,poly-cis-Undecaprenyl phosphate + Orthophosphate (R05627, EC 3.6.1.27). Catalysed by undecaprenyl-diphosphatase: AAW51_1633.
- N-Acetyl-alpha-D-glucosaminyl-diphospho-ditrans,octacis-undecaprenol + UDP-N-acetyl-D-mannosamine => N-Acetyl-beta-D-mannosaminyl-(1->4)-N-acetyl-alpha-D-glucosaminyl-diphospho-ditrans,octacis-undecaprenol. UDP-N-acetyl-D-mannosamine + N-Acetyl-alpha-D-glucosaminyl-diphospho-ditrans,octacis-undecaprenol <=> N-Acetyl-beta-D-mannosaminyl-(1->4)-N-acetyl-alpha-D-glucosaminyl-diphospho-ditrans,octacis-undecaprenol + UDP (R06129, EC 2.4.1.187). Catalysed by N-acetylglucosaminyldiphosphoundecaprenol N-acetyl-beta-D-mannosaminyltransferase: AAW51_1237, AAW51_5185.
